# Fluid shear stress and atherosclerosis - Petaurus breviceps papuanus (sugar glider)
KEGG pathway pbrv05418
Organism: Petaurus breviceps papuanus (sugar glider) (Eukaryotes > Animals > Mammals > other Metatheria)
Derived from the reference map by orthology, which does not show that the pathway is active here.
Class: Human Diseases > Cardiovascular disease

[Interactions and regulation (reference wiring, genes placed by orthology)]
- Tetrahydrobiopterin is linked to NOS3 (relation type not given).
- NOS3 activates Nitric oxide.
- Heparan sulfate/Chondroitin sulfate/Hyaluronate binds GPC1/SDC1/SDC4.
- GPC1/SDC1/SDC4 indirectly activates the complex of NOS3 + CAV1/CAV2/CAV3 + CALM2 group (CALM2, CALML6, CALM1, CALM3, CALML4, 138165891 [CALM], 138169057 [CALM]) + HSP90AB1 group (HSP90AB1, HSP90AA1, HSP90B1, 138152852 [HSP90A], 138165724 [HSP90A]).
- Calcium cation indirectly activates NOS3.
- KEAP1 dissociates from NFE2L2.
- NFE2L2 induces expression of HMOX1, NQO1, SQSTM1, TXN2/TXN, NOS3, NPPC, ASS1, THBD and PLAT.
- PECAM1 indirectly activates PIK3CB group (PIK3CB, PIK3CD, PIK3CA, PIK3R2, PIK3R1, 138165020 [PIK3R1_2_3], 138165383 [PIK3R1_2_3]).
- PIK3CB group indirectly activates AKT3/AKT2/AKT1 and ITGA2B/ITGAV/ITGB3.
- AKT3/AKT2/AKT1 activates NOS3 by phosphorylation.
- ITGA2B/ITGAV/ITGB3 activates SRC.
- SRC activates PTK2 by phosphorylation.
- PTK2 indirectly activates AKT3/AKT2/AKT1.
- PTK2 activates ARHGEF2.
- ARHGEF2 activates RHOA/138169606 [RHOA].
- RHOA/138169606 [RHOA] activates 138164246 [ACTB_G1]/138167851 [ACTB_G1]/138168839 [ACTB_G1].
- The complex of CDH5 + KDR + CTNNB1 indirectly activates PRKAA1/138164938 [PRKAA]/138165307 [PRKAA] and PIK3CB group.
- MAP2K5 activates MAPK7 by phosphorylation.
- MAPK7 activates NFE2L2 by phosphorylation.
- MEF2A/MEF2C induces expression of KLF2.
- KLF2 induces expression of HMOX1, NQO1, SQSTM1, TXN2/TXN, NOS3, NPPC, ASS1, THBD and PLAT.
- KLF2 binds NFKB1/RELA.
- NFKB1/RELA induces expression of MMP2, VCAM1, ICAM1, SELE, TNF, IL1A/IL1B, IFNG, PDGFA/PDGFB and EDN1.
- NFE2L2 indirectly activates DUSP1.
- DUSP1 inhibits MAPK8/MAPK9/MAPK10 and MAPK14 group (MAPK14, MAPK13, MAPK11, MAPK12) by phosphorylation.
- MAPK14 group activates FOS by phosphorylation.
- FOS induces expression of MMP2, VCAM1, ICAM1, SELE, TNF, IL1A/IL1B, IFNG, PDGFA/PDGFB and EDN1.
- MAPK8/MAPK9/MAPK10 activates FOS by phosphorylation.
- The complex of CDH5 + PECAM1 + KDR indirectly activates ITGAV/ITGB3.
- ITGAV/ITGB3 indirectly activates NFKB1/RELA.
- IKBKG/CHUK/IKBKB indirectly activates NFKB1/RELA.
- TNFRSF1A indirectly activates MAP3K5.
- MAP3K5 activates MAP2K4/MAP2K7 and MAP2K4/MAP2K6 by phosphorylation.
- MAP2K4/MAP2K6 activates MAPK14 group by phosphorylation.
- MAP2K4/MAP2K7 activates MAPK8/MAPK9/MAPK10 by phosphorylation.
- IL1R2/138171194 [IL1R1] indirectly activates MAP3K5.
- TP53 binds 138148389 [SUMO].
- BMPR2 group (BMPR2, ACVR2A, ACVR2B, ACVR1, BMPR1A, BMPR1B) indirectly activates the complex of NOX1 + CYBA + NCF1 + NCF2 + RAC1/RAC2/RAC3.
- The complex of NOX1 + CYBA + NCF1 + NCF2 + RAC1/RAC2/RAC3 indirectly activates Superoxide.
- Peroxynitrite indirectly activates PRKCZ.
- PRKCZ inhibits MAPK7 by phosphorylation.
- PRKCZ binds PIAS4.
- The complex of PIAS4 + PRKCZ activates the complex of TP53 + 138148389 [SUMO].
- TP53 indirectly inhibits BCL2.

[Genes]
- NQO1 (138159263): NAD(P)H dehydrogenase (quinone) [K00355; EC 1.6.5.2]
- HMOX1 (138156624): heme oxygenase 1 [K00510; EC 1.14.14.18]
- PIK3CB (138142833): phosphatidylinositol-4,5-bisphosphate 3-kinase catalytic subunit alpha/beta/delta [K00922; EC 2.7.1.153]
- PIK3CD (138154225): phosphatidylinositol-4,5-bisphosphate 3-kinase catalytic subunit alpha/beta/delta [K00922; EC 2.7.1.153]
- PIK3CA (138174464): phosphatidylinositol-4,5-bisphosphate 3-kinase catalytic subunit alpha/beta/delta [K00922; EC 2.7.1.153]
- PLAT (138152085): tissue plasminogen activator [K01343; EC 3.4.21.68]
- MMP2 (138157037): matrix metalloproteinase-2 (gelatinase A) [K01398; EC 3.4.24.24]
- ASS1 (138147114): argininosuccinate synthase [K01940; EC 6.3.4.5]
- CTNNB1 (138161591): catenin beta 1 [K02105]
- BCL2 (138170732): apoptosis regulator Bcl-2 [K02161]
- CALM2 (138148815): calmodulin [K02183]
- CALML6 (138153900): calmodulin [K02183]
- CALM1 (138159680): calmodulin [K02183]
- CALM3 (138161973): calmodulin [K02183]
- 138165891: calmodulin [K02183]
- 138169057: calmodulin [K02183]
- CALML4 (138169090): calmodulin [K02183]
- NFKB1 (138165627): nuclear factor NF-kappa-B p105 subunit [K02580]
- PIK3R2 (138143450): phosphoinositide-3-kinase regulatory subunit alpha/beta/delta [K02649]
- 138165020: phosphoinositide-3-kinase regulatory subunit alpha/beta/delta [K02649]
- 138165383: phosphoinositide-3-kinase regulatory subunit alpha/beta/delta [K02649]
- PIK3R1 (138167502): phosphoinositide-3-kinase regulatory subunit alpha/beta/delta [K02649]
- TNF (138150294): tumor necrosis factor superfamily, member 2 [K03156]
- TNFRSF1A (138175627): tumor necrosis factor receptor superfamily member 1A [K03158]
- TXN2 (138156631): thioredoxin [K03671]
- TXN (138160119): thioredoxin [K03671]
- THBD (138151931): thrombomodulin [K03907]
- HSP90AB1 (138144537): molecular chaperone HtpG [K04079]
- 138152852: molecular chaperone HtpG [K04079]
- 138165724: molecular chaperone HtpG [K04079]
- HSP90AA1 (138173705): molecular chaperone HtpG [K04079]
- PDGFA (138158718): platelet-derived growth factor subunit A [K04359]
- FOS (138164434): proto-oncogene protein c-fos [K04379]
- IL1A (138160793): interleukin 1 alpha [K04383]
- 138171194: interleukin 1 receptor type I [K04386]
- IL1R2 (138171144): interleukin 1 receptor type II [K04387]
- RAC1 (138158739): Ras-related C3 botulinum toxin substrate 1 [K04392]
- MAP3K5 (138153106): (RefSeq) mitogen-activated protein kinase kinase kinase 5 [K04426; EC 2.7.11.25]
- MAP2K4 (138152711): (RefSeq) dual specificity mitogen-activated protein kinase kinase 4 isoform X1 [K04430; EC 2.7.12.2]
- MAP2K7 (138166847): (RefSeq) dual specificity mitogen-activated protein kinase kinase 7 isoform X1 [K04431; EC 2.7.12.2]
- MAP2K6 (138152587): (RefSeq) dual specificity mitogen-activated protein kinase kinase 6 isoform X1 [K04433; EC 2.7.12.2]
- MAPK8 (138145585): (RefSeq) mitogen-activated protein kinase 8 isoform X1 [K04440; EC 2.7.11.24]
- MAPK9 (138153422): (RefSeq) mitogen-activated protein kinase 9 isoform X1 [K04440; EC 2.7.11.24]
- MAPK10 (138165197): (RefSeq) mitogen-activated protein kinase 10 isoform X1 [K04440; EC 2.7.11.24]
- MAPK14 (138150120): (RefSeq) mitogen-activated protein kinase 14 isoform X1 [K04441; EC 2.7.11.24]
- MAPK13 (138150124): (RefSeq) mitogen-activated protein kinase 13 isoform X1 [K04441; EC 2.7.11.24]
- MAPK11 (138173051): (RefSeq) mitogen-activated protein kinase 11 [K04441; EC 2.7.11.24]
- MAPK12 (138173052): (RefSeq) mitogen-activated protein kinase 12 isoform X1 [K04441; EC 2.7.11.24]
- TP53 (138173979): tumor protein p53 [K04451]
- MEF2C (138158823): MADS-box transcription enhancer factor 2C [K04454]
- AKT3 (138143237): (RefSeq) RAC-gamma serine\/threonine-protein kinase [K04456; EC 2.7.11.1]
- AKT2 (138154252): (RefSeq) RAC-beta serine\/threonine-protein kinase [K04456; EC 2.7.11.1]
- AKT1 (138173755): (RefSeq) RAC-alpha serine\/threonine-protein kinase isoform X1 [K04456; EC 2.7.11.1]
- MAP2K5 (138168312): (RefSeq) dual specificity mitogen-activated protein kinase kinase 5 [K04463; EC 2.7.12.2]
- MAPK7 (138158890): (RefSeq) mitogen-activated protein kinase 7 isoform X1 [K04464; EC 2.7.11.24]
- CHUK (138148571): (RefSeq) inhibitor of nuclear factor kappa-B kinase subunit alpha isoform X1 [K04467; EC 2.7.11.10]
- RHOA (138167109): Ras homolog gene family, member A [K04513]
- 138169606: Ras homolog gene family, member A [K04513]
- IL1B (138160790): interleukin 1 beta [K04519]
- ACVR2A (138145086): (RefSeq) activin receptor type-2A isoform X1 [K04670; EC 2.7.11.30]
- BMPR2 (138151732): (RefSeq) bone morphogenetic protein receptor type-2 isoform X1 [K04671; EC 2.7.11.30]
- BMPR1A (138148598): (RefSeq) bone morphogenetic protein receptor type-1A [K04673; EC 2.7.11.30]
- ACVR1 (138155049): (RefSeq) activin receptor type-1 isoform X1 [K04675; EC 2.7.11.30]
- IFNG (138156419): interferon gamma [K04687]
- RELA (138144857): transcription factor p65 [K04735]
- TRPV4 (138156158): transient receptor potential cation channel subfamily V member 4 [K04973]
- KDR (138175017): (RefSeq) vascular endothelial growth factor receptor 2 isoform X1 [K05098; EC 2.7.10.1]
- NFE2L2 (138146533): nuclear factor erythroid 2-related factor 2 [K05638]
- 138164246: actin, cytoplasmic 2-like [K05692]
- 138167851: LOW QUALITY PROTEIN: actin, cytoplasmic 1-like [K05692]
- 138168839: actin, cytoplasmic 2-like [K05692]
- SRC (138142500): (RefSeq) proto-oncogene tyrosine-protein kinase Src isoform X1 [K05704; EC 2.7.10.2]
- PTK2 (138155932): (RefSeq) focal adhesion kinase 1 isoform X1 [K05725; EC 2.7.10.2]
- SDC1 (138173075): syndecan 1 [K06257]
- CAV1 (138176288): caveolin 1 [K06278]
- PECAM1 (138142898): platelet/endothelial cell adhesion molecule [K06471]
- ITGA2B (138152399): integrin alpha 2B [K06476]
- ITGAV (138143309): integrin alpha V [K06487]
- ICAM1 (138157489): intercellular adhesion molecule 1 [K06490]
- ITGB3 (138152439): integrin beta 3 [K06493]
- SELE (138166256): selectin, endothelial cell [K06494]
- VCAM1 (138162945): vascular cell adhesion molecule 1 [K06527]
- CDH5 (138159466): cadherin 5, type 2, VE-cadherin [K06533]
- 138164938: 5'-AMP-activated protein kinase catalytic subunit alpha-2 isoform X1 [K07198; EC 2.7.11.31]
- 138165307: 5'-AMP-activated protein kinase catalytic subunit alpha-2-like [K07198; EC 2.7.11.31]
- PRKAA1 (138167395): (RefSeq) 5'-AMP-activated protein kinase catalytic subunit alpha-1 isoform X1 [K07198; EC 2.7.11.31]
- IKBKB (138152084): (RefSeq) inhibitor of nuclear factor kappa-B kinase subunit beta isoform X1 [K07209; EC 2.7.11.10]
- IKBKG (138142668): (RefSeq) NF-kappa-B essential modulator isoform X1 [K07210]
- RAC2 (138156648): Ras-related C3 botulinum toxin substrate 2 [K07860]
- RAC3 (138142914): Ras-related C3 botulinum toxin substrate 3 [K07861]
- NOX1 (138143891): NADPH oxidase 1 [K08008]
- CYBA (138159515): cytochrome b-245, alpha polypeptide [K08009]
- NCF2 (138150987): neutrophil cytosolic factor 2 [K08010]
- NCF1 (138162392): neutrophil cytosolic factor 1 [K08011]
- GPC1 (138162342): glypican 1 [K08107]
- MEF2A (138169215): MADS-box transcription enhancer factor 2A [K09260]
- HSP90B1 (138169823): heat shock protein 90kDa beta [K09487]
- KEAP1 (138157479): kelch-like protein 19 [K10456]
- 138148389: small ubiquitin-related modifier 2 [K12160]
- NPPC (138162053): natriuretic peptide C [K12336]
- ARHGEF2 (138153699): Rho guanine nucleotide exchange factor 2 [K12791]
- CAV2 (138176287): caveolin 2 [K12958]
- CAV3 (138158091): caveolin 3 [K12959]
- NOS3 (138157925): nitric-oxide synthase, endothelial [K13242; EC 1.14.13.39]
- BMPR1B (138165971): (RefSeq) bone morphogenetic protein receptor type-1B isoform X1 [K13578; EC 2.7.11.30]
- ACVR2B (138157945): (RefSeq) activin receptor type-2B isoform X1 [K13596; EC 2.7.11.30]
- SQSTM1 (138153549): sequestosome 1 [K14381]
- PIAS4 (138160242): E3 SUMO-protein ligase PIAS4 [K16065; EC 2.3.2.27]
- SDC4 (138149031): syndecan 4 [K16338]
- EDN1 (138171719): endothelin-1 [K16366]
- PDGFB (138173002): platelet-derived growth factor subunit B [K17386]
- KLF2 (138172360): krueppel-like factor 2 [K17845]
- PRKCZ (138154194): (RefSeq) protein kinase C zeta type isoform X1 [K18952; EC 2.7.11.13]
- DUSP1 (138172646): dual specificity protein phosphatase 1 [K21278; EC 3.1.3.16, 3.1.3.48]
